Pathway: Purine metabolism - Erysipelothrix inopinata
KEGG pathway eio00230
Organism: Erysipelothrix inopinata (Prokaryotes > Bacteria > other Bacillota > Erysipelothrix)
Genes are placed on KEGG's reference pathway by orthology. The organism may not use every step.
Class: Metabolism > Nucleotide metabolism

## De novo purine biosynthesis, PRPP + glutamine => IMP (module M00048, partly present)
1. 5-Phospho-alpha-D-ribose 1-diphosphate + L-Glutamine => 5-Phosphoribosylamine. 5-Phosphoribosylamine + Diphosphate + L-Glutamate <=> L-Glutamine + 5-Phospho-alpha-D-ribose 1-diphosphate + H2O (R01072, EC 2.4.2.14). Catalysed by amidophosphoribosyltransferase: H9L01_08115.
2. 5-Phosphoribosylamine => 5'-Phosphoribosylglycinamide. ATP + 5-Phosphoribosylamine + Glycine <=> ADP + Orthophosphate + 5'-Phosphoribosylglycinamide (R04144, EC 6.3.4.13). Catalysed by phosphoribosylamine---glycine ligase: purD (H9L01_08095).
3. 5'-Phosphoribosylglycinamide => 5'-Phosphoribosyl-N-formylglycinamide. 10-Formyltetrahydrofolate + 5'-Phosphoribosylglycinamide <=> Tetrahydrofolate + 5'-Phosphoribosyl-N-formylglycinamide (R04325, EC 2.1.2.2). Catalysed by phosphoribosylglycinamide formyltransferase 1: H9L01_08105.
4. 5'-Phosphoribosyl-N-formylglycinamide => 2-(Formamido)-N1-(5'-phosphoribosyl)acetamidine. ATP + 5'-Phosphoribosyl-N-formylglycinamide + L-Glutamine + H2O <=> ADP + Orthophosphate + 2-(Formamido)-N1-(5'-phosphoribosyl)acetamidine + L-Glutamate (R04463, EC 6.3.5.3). Catalysed by phosphoribosylformylglycinamidine synthase subunit PurSL: H9L01_08130.
5. 2-(Formamido)-N1-(5'-phosphoribosyl)acetamidine => Aminoimidazole ribotide. ATP + 2-(Formamido)-N1-(5'-phosphoribosyl)acetamidine <=> ADP + Orthophosphate + Aminoimidazole ribotide (R04208, EC 6.3.3.1). Catalysed by phosphoribosylformylglycinamidine cyclo-ligase: H9L01_08110.
6. Aminoimidazole ribotide => 5-Carboxyamino-1-(5-phospho-D-ribosyl)imidazole. Reaction R07404. No gene is listed for this step.
7. 5-Carboxyamino-1-(5-phospho-D-ribosyl)imidazole <=> 1-(5-Phospho-D-ribosyl)-5-amino-4-imidazolecarboxylate (R07405, EC 5.4.99.18). Catalysed by 5-(carboxyamino)imidazole ribonucleotide mutase: purE (H9L01_08120).
8. 1-(5-Phospho-D-ribosyl)-5-amino-4-imidazolecarboxylate <=> 1-(5'-Phosphoribosyl)-5-amino-4-(N-succinocarboxamide)-imidazole. ATP + 1-(5-Phospho-D-ribosyl)-5-amino-4-imidazolecarboxylate + L-Aspartate <=> ADP + Orthophosphate + 1-(5'-Phosphoribosyl)-5-amino-4-(N-succinocarboxamide)-imidazole (R04591, EC 6.3.2.6). Catalysed by phosphoribosylaminoimidazole-succinocarboxamide synthase: H9L01_08135.
9. 1-(5'-Phosphoribosyl)-5-amino-4-(N-succinocarboxamide)-imidazole <=> 1-(5'-Phosphoribosyl)-5-amino-4-imidazolecarboxamide. 1-(5'-Phosphoribosyl)-5-amino-4-(N-succinocarboxamide)-imidazole <=> Fumarate + 1-(5'-Phosphoribosyl)-5-amino-4-imidazolecarboxamide (R04559, EC 4.3.2.2). Catalysed by adenylosuccinate lyase: H9L01_05715.
10. 1-(5'-Phosphoribosyl)-5-amino-4-imidazolecarboxamide => 1-(5'-Phosphoribosyl)-5-formamido-4-imidazolecarboxamide. 10-Formyltetrahydrofolate + 1-(5'-Phosphoribosyl)-5-amino-4-imidazolecarboxamide <=> Tetrahydrofolate + 1-(5'-Phosphoribosyl)-5-formamido-4-imidazolecarboxamide (R04560, EC 2.1.2.3). Catalysed by phosphoribosylaminoimidazolecarboxamide formyltransferase / IMP cyclohydrolase: purH (H9L01_08100).
11. 1-(5'-Phosphoribosyl)-5-formamido-4-imidazolecarboxamide <=> IMP. IMP + H2O <=> 1-(5'-Phosphoribosyl)-5-formamido-4-imidazolecarboxamide (R01127, EC 3.5.4.10). Catalysed by phosphoribosylaminoimidazolecarboxamide formyltransferase / IMP cyclohydrolase: purH.

## Guanine ribonucleotide biosynthesis, IMP => GDP,GTP (module M00050, partly present)
1. IMP => Xanthosine 5'-phosphate. IMP + NAD+ + H2O <=> Xanthosine 5'-phosphate + NADH + H+ (R01130, EC 1.1.1.205). Catalysed by IMP dehydrogenase: H9L01_04955.
2. Xanthosine 5'-phosphate => GMP. ATP + Xanthosine 5'-phosphate + Ammonia <=> AMP + Diphosphate + GMP (R01230, EC 6.3.5.2). Catalysed by GMP synthase (glutamine-hydrolysing): guaA (H9L01_04960), guaA (H9L01_05150). Alternatively: ATP + Xanthosine 5'-phosphate + L-Glutamine + H2O <=> AMP + Diphosphate + GMP + L-Glutamate (R01231, EC 6.3.5.2). Catalysed by GMP synthase (glutamine-hydrolysing): guaA.
3. GMP <=> GDP. ATP + GMP <=> ADP + GDP (R00332, EC 2.7.4.8). Catalysed by guanylate kinase: gmk (H9L01_09005).
4. GDP <=> GTP. Reaction R00330. No gene is listed for this step.

## Adenine ribonucleotide biosynthesis, IMP => ADP,ATP (module M00049, partly present)
1. IMP => N6-(1,2-Dicarboxyethyl)-AMP. GTP + IMP + L-Aspartate <=> GDP + Orthophosphate + N6-(1,2-Dicarboxyethyl)-AMP (R01135, EC 6.3.4.4). Catalysed by adenylosuccinate synthase: H9L01_05720.
2. N6-(1,2-Dicarboxyethyl)-AMP => AMP. N6-(1,2-Dicarboxyethyl)-AMP <=> Fumarate + AMP (R01083, EC 4.3.2.2). Catalysed by adenylosuccinate lyase: H9L01_05715.
3. AMP <=> ADP. ATP + AMP <=> 2 ADP (R00127, EC 2.7.4.3). Catalysed by adenylate kinase: H9L01_06040.
4. ADP <=> ATP. Reaction R00331. No gene is listed for this step.

## Further reactions
  Inosine <=> Hypoxanthine. Inosine + Orthophosphate <=> Hypoxanthine + alpha-D-Ribose 1-phosphate (R01863, EC 2.4.2.1). Catalysed by purine-nucleoside phosphorylase: H9L01_00950; purine-nucleoside phosphorylase: deoD (H9L01_04695).
  Guanosine <=> Guanine. Guanosine + Orthophosphate <=> Guanine + alpha-D-Ribose 1-phosphate (R02147, EC 2.4.2.1). Catalysed by purine-nucleoside phosphorylase: H9L01_00950; purine-nucleoside phosphorylase: deoD.
  D-Ribose 5-phosphate => 5-Phospho-alpha-D-ribose 1-diphosphate. ATP + D-Ribose 5-phosphate <=> AMP + 5-Phospho-alpha-D-ribose 1-diphosphate (R01049, EC 2.7.6.1). Catalysed by ribose-phosphate pyrophosphokinase: H9L01_02645.
  1-(5'-Phosphoribosyl)-5-amino-4-imidazolecarboxamide <=> 5-Amino-4-imidazolecarboxyamide. 1-(5'-Phosphoribosyl)-5-amino-4-imidazolecarboxamide + Diphosphate <=> 5-Amino-4-imidazolecarboxyamide + 5-Phospho-alpha-D-ribose 1-diphosphate (R04378, EC 2.4.2.7). Catalysed by adenine phosphoribosyltransferase: H9L01_09435.
  Adenine => Hypoxanthine. Adenine + H2O <=> Hypoxanthine + Ammonia (R01244, EC 3.5.4.2). Catalysed by adenine deaminase: H9L01_00380.
  Hypoxanthine => IMP. IMP + Diphosphate <=> Hypoxanthine + 5-Phospho-alpha-D-ribose 1-diphosphate (R01132, EC 2.4.2.8). Catalysed by hypoxanthine phosphoribosyltransferase: hpt (H9L01_03380).
  Adenine <=> Deoxyadenosine. Deoxyadenosine + Orthophosphate <=> Adenine + 2-Deoxy-D-ribose 1-phosphate (R02557, EC 2.4.2.1). Catalysed by purine-nucleoside phosphorylase: H9L01_00950; purine-nucleoside phosphorylase: deoD.
  dAMP <=> dADP. ATP + dAMP <=> ADP + dADP (R01547, EC 2.7.4.3). Catalysed by adenylate kinase: H9L01_06040.
  Deoxyinosine <=> Hypoxanthine. Deoxyinosine + Orthophosphate <=> Hypoxanthine + 2-Deoxy-D-ribose 1-phosphate (R02748, EC 2.4.2.1). Catalysed by purine-nucleoside phosphorylase: H9L01_00950; purine-nucleoside phosphorylase: deoD.
  AMP <=> Adenine. AMP + Diphosphate <=> Adenine + 5-Phospho-alpha-D-ribose 1-diphosphate (R00190, EC 2.4.2.7). Catalysed by adenine phosphoribosyltransferase: H9L01_09435.
  Adenosine <=> Adenine. Adenosine + Orthophosphate <=> Adenine + alpha-D-Ribose 1-phosphate (R01561, EC 2.4.2.1). Catalysed by purine-nucleoside phosphorylase: H9L01_00950; purine-nucleoside phosphorylase: deoD.
  Xanthine => Xanthosine 5'-phosphate. Xanthosine 5'-phosphate + Diphosphate <=> Xanthine + 5-Phospho-alpha-D-ribose 1-diphosphate (R02142, EC 2.4.2.22, 2.4.2.8). Catalysed by hypoxanthine phosphoribosyltransferase: hpt; xanthine phosphoribosyltransferase: H9L01_04785.
  Xanthosine <=> Xanthine. Xanthosine + Orthophosphate <=> Xanthine + alpha-D-Ribose 1-phosphate (R02297, EC 2.4.2.1). Catalysed by purine-nucleoside phosphorylase: H9L01_00950; purine-nucleoside phosphorylase: deoD.
  ADP => dADP. dADP + Thioredoxin disulfide + H2O <=> Thioredoxin + ADP (R02017, EC 1.17.4.1). Catalysed by ribonucleoside-diphosphate reductase alpha chain: nrdE (H9L01_00765); ribonucleoside-diphosphate reductase beta chain: nrdF (H9L01_00760).
  3',5'-Cyclic AMP => AMP. 3',5'-Cyclic AMP + H2O <=> AMP (R00191, EC 3.1.4.53). Catalysed by 3',5'-cyclic-AMP phosphodiesterase: sbcD (H9L01_08020).
  ATP => dATP. ATP + Formate <=> dATP + CO2 + H2O (R11634, EC 1.1.98.6). Catalysed by ribonucleoside-triphosphate reductase (formate): H9L01_02095.
  GMP => IMP. IMP + Ammonia + NADP+ <=> GMP + NADPH + H+ (R01134, EC 1.7.1.7). Catalysed by GMP reductase: guaC (H9L01_02835).
  Guanine => GMP. GMP + Diphosphate <=> Guanine + 5-Phospho-alpha-D-ribose 1-diphosphate (R01229, EC 2.4.2.22, 2.4.2.8). Catalysed by hypoxanthine phosphoribosyltransferase: hpt; xanthine phosphoribosyltransferase: H9L01_04785.
  GDP => dGDP. dGDP + Thioredoxin disulfide + H2O <=> GDP + Thioredoxin (R02019, EC 1.17.4.1). Catalysed by ribonucleoside-diphosphate reductase alpha chain: nrdE; ribonucleoside-diphosphate reductase beta chain: nrdF.
  dGTP => dGMP. dGTP + H2O <=> dGMP + Diphosphate (R01855, EC 3.6.1.-). Catalysed by XTP/dITP diphosphohydrolase: rdgB (H9L01_07465).
  dGMP <=> dGDP. ATP + dGMP <=> ADP + dGDP (R02090, EC 2.7.4.8). Catalysed by guanylate kinase: gmk.
  N6-Succino-2-amino-2'-deoxyadenylate => dZMP. N6-Succino-2-amino-2'-deoxyadenylate <=> dZMP + Fumarate (R12851, EC 4.3.2.2). Catalysed by adenylosuccinate lyase: H9L01_05715.
  dZMP => dZDP. dZMP + ATP <=> dZDP + ADP (R12852, EC 2.7.4.8). Catalysed by guanylate kinase: gmk.
  Deoxyguanosine <=> Guanine. Deoxyguanosine + Orthophosphate <=> Guanine + 2-Deoxy-D-ribose 1-phosphate (R01969, EC 2.4.2.1). Catalysed by purine-nucleoside phosphorylase: H9L01_00950; purine-nucleoside phosphorylase: deoD.
  dGTP => Deoxyguanosine. dGTP + H2O <=> Deoxyguanosine + Triphosphate (R01856, EC 3.1.5.1). Catalysed by dGTPase: dgt (H9L01_05285).
  GTP => Guanosine 3'-diphosphate 5'-triphosphate. ATP + GTP <=> AMP + Guanosine 3'-diphosphate 5'-triphosphate (R00429, EC 2.7.6.5). Catalysed by GTP diphosphokinase / guanosine-3',5'-bis(diphosphate) 3'-diphosphatase: H9L01_09430; GTP pyrophosphokinase: H9L01_03200.
  Guanosine 3',5'-bis(diphosphate) <=> GDP. Guanosine 3',5'-bis(diphosphate) + H2O <=> GDP + Diphosphate (R00336, EC 3.1.7.2). Catalysed by GTP diphosphokinase / guanosine-3',5'-bis(diphosphate) 3'-diphosphatase: H9L01_09430.
  GTP => dGTP. GTP + Formate <=> dGTP + CO2 + H2O (R11633, EC 1.1.98.6). Catalysed by ribonucleoside-triphosphate reductase (formate): H9L01_02095.
  ITP => IMP. ITP + H2O <=> IMP + Diphosphate (R00720, EC 3.6.1.66). Catalysed by XTP/dITP diphosphohydrolase: rdgB.
  ADP-ribose => D-Ribose 5-phosphate. ADP-ribose + H2O <=> AMP + D-Ribose 5-phosphate (R01054, EC 3.6.1.13, 3.6.1.-). Catalysed by ADP-ribose diphosphatase: H9L01_02860.
  alpha-D-Ribose 1-phosphate <=> D-Ribose 5-phosphate (R01057, EC 5.4.2.2, 5.4.2.7). Catalysed by phosphoglucomutase: H9L01_03465; phosphopentomutase: H9L01_08085.
  XTP => Xanthosine 5'-phosphate. XTP + H2O <=> Xanthosine 5'-phosphate + Diphosphate (R02720, EC 3.6.1.66). Catalysed by XTP/dITP diphosphohydrolase: rdgB.
  dITP => 2'-Deoxyinosine 5'-phosphate. dITP + H2O <=> 2'-Deoxyinosine 5'-phosphate + Diphosphate (R03531, EC 3.6.1.66). Catalysed by XTP/dITP diphosphohydrolase: rdgB.
  2',3'-Cyclic AMP => 3'-AMP. 2',3'-Cyclic AMP + H2O <=> 3'-AMP (R03537, EC 3.1.4.16). Catalysed by 2',3'-cyclic-nucleotide 2'-phosphodiesterase / 3'-nucleotidase: H9L01_06815; 2',3'-cyclic-nucleotide 2'-phosphodiesterase: H9L01_10135.
  3'-AMP => Adenosine. 3'-AMP + H2O <=> Adenosine + Orthophosphate (R01562, EC 3.1.3.6). Catalysed by 2',3'-cyclic-nucleotide 2'-phosphodiesterase / 3'-nucleotidase: H9L01_06815.
  2',3'-Cyclic GMP => Guanosine 3'-phosphate. 2',3'-Cyclic GMP + H2O <=> Guanosine 3'-phosphate (R05135, EC 3.1.4.16). Catalysed by 2',3'-cyclic-nucleotide 2'-phosphodiesterase / 3'-nucleotidase: H9L01_06815; 2',3'-cyclic-nucleotide 2'-phosphodiesterase: H9L01_10135.
  Guanosine 3'-phosphate => Guanosine. Guanosine 3'-phosphate + H2O <=> Guanosine + Orthophosphate (R02148, EC 3.1.3.6). Catalysed by 2',3'-cyclic-nucleotide 2'-phosphodiesterase / 3'-nucleotidase: H9L01_06815.

## Modules complete in this genome
  PRPP biosynthesis, ribose-5P => PRPP (M00005)
